# Arginine biosynthesis - Oricola thermophila
KEGG pathway orm00220
Organism: Oricola thermophila (Prokaryotes > Bacteria > Alphaproteobacteria > Oricola)
The steps and any description are KEGG's general ones. This genome's genes are matched to them by orthology.
Class: Metabolism > Amino acid metabolism

[Ornithine biosynthesis, glutamate => ornithine (module M00028, complete in this genome)]
1) L-Glutamate => N-Acetyl-L-glutamate. Acetyl-CoA + L-Glutamate <=> CoA + N-Acetyl-L-glutamate (R00259, EC 2.3.1.1). Catalysed by glutamate N-acetyltransferase / amino-acid N-acetyltransferase: argJ (HTY61_18050).
2) N-Acetyl-L-glutamate => N-Acetyl-L-glutamate 5-phosphate. ATP + N-Acetyl-L-glutamate <=> ADP + N-Acetyl-L-glutamate 5-phosphate (R02649, EC 2.7.2.8). Catalysed by acetylglutamate kinase: argB (HTY61_13570).
3) N-Acetyl-L-glutamate 5-phosphate => N-Acetyl-L-glutamate 5-semialdehyde. N-Acetyl-L-glutamate 5-semialdehyde + Orthophosphate + NADP+ <=> N-Acetyl-L-glutamate 5-phosphate + NADPH + H+ (R03443, EC 1.2.1.38). Catalysed by N-acetyl-gamma-glutamyl-phosphate reductase: argC (HTY61_07545).
4) N-Acetyl-L-glutamate 5-semialdehyde => N-Acetylornithine. N-Acetylornithine + 2-Oxoglutarate <=> N-Acetyl-L-glutamate 5-semialdehyde + L-Glutamate (R02283, EC 2.6.1.11). Catalysed by acetylornithine/N-succinyldiaminopimelate aminotransferase: HTY61_13315.
5) N-Acetylornithine <=> L-Ornithine. N-Acetylornithine + L-Glutamate <=> L-Ornithine + N-Acetyl-L-glutamate (R02282, EC 2.3.1.35). Catalysed by glutamate N-acetyltransferase / amino-acid N-acetyltransferase: argJ.

[Arginine biosynthesis, ornithine => arginine (module M00844, complete in this genome)]
1) Carbamoyl phosphate + L-Ornithine => L-Citrulline. Carbamoyl phosphate + L-Ornithine <=> Orthophosphate + L-Citrulline (R01398, EC 2.1.3.3). Catalysed by ornithine carbamoyltransferase: argF (HTY61_13310).
2) L-Citrulline + L-Aspartate => N-(L-Arginino)succinate. ATP + L-Citrulline + L-Aspartate <=> AMP + Diphosphate + N-(L-Arginino)succinate (R01954, EC 6.3.4.5). Catalysed by argininosuccinate synthase: HTY61_16460.
3) N-(L-Arginino)succinate => L-Arginine + Fumarate. N-(L-Arginino)succinate <=> Fumarate + L-Arginine (R01086, EC 4.3.2.1). Catalysed by argininosuccinate lyase: argH (HTY61_17540).

[Ornithine-ammonia cycle (module M00978, partly present)]
1) Ammonia => L-Glutamine. ATP + L-Glutamate + Ammonia <=> ADP + Orthophosphate + L-Glutamine (R00253, EC 6.3.1.2). Catalysed by glutamine synthetase: glnA (HTY61_06920), HTY61_08585, HTY61_12815, HTY61_12875.
2) L-Glutamine => Carbamoyl phosphate. 2 ATP + L-Glutamine + HCO3- + H2O <=> 2 ADP + Orthophosphate + L-Glutamate + Carbamoyl phosphate (R00575, EC 6.3.5.5). Catalysed by carbamoyl-phosphate synthase large subunit: carB (HTY61_10285); carbamoyl-phosphate synthase small subunit: carA (HTY61_10260).
3) Carbamoyl phosphate => L-Citrulline. Reaction R01398 (argF), as in step 1 of module M00844.
4) L-Citrulline => N-(L-Arginino)succinate. Reaction R01954 (HTY61_16460), as in step 2 of module M00844.
5) N-(L-Arginino)succinate => L-Arginine. Reaction R01086 (argH), as in step 3 of module M00844.
6) L-Arginine => CO2 + Ammonia. Reaction R13308. No gene is listed for this step.

[Further reactions]
  L-Glutamate <=> Ammonia. L-Glutamate + NAD+ + H2O <=> 2-Oxoglutarate + Ammonia + NADH + H+ (R00243, EC 1.4.1.2). Catalysed by glutamate dehydrogenase: HTY61_17415.
  L-Glutamine => Ammonia. L-Glutamine + H2O <=> L-Glutamate + Ammonia (R00256, EC 3.5.1.2, 6.3.5.5). Catalysed by carbamoyl-phosphate synthase large subunit: carB; carbamoyl-phosphate synthase small subunit: carA; phosphoribosylformylglycinamidine synthase subunit PurQ / glutaminase: purQ (HTY61_05980).
  Urea => Ammonia + HCO3-. Urea + 2 H2O <=> HCO3- + 2 Ammonia (R13420, EC 3.5.1.5). Catalysed by urease subunit alpha: ureC (HTY61_02655); urease subunit beta: HTY61_02665; urease subunit gamma: HTY61_02675.
  2-Oxoglutarate => L-Glutamate. L-Aspartate + 2-Oxoglutarate <=> Oxaloacetate + L-Glutamate (R00355, EC 2.6.1.1). Catalysed by aspartate aminotransferase: HTY61_01110.

[Modules complete in this genome]
  Ornithine biosynthesis, glutamate => ornithine (M00028)
  Arginine biosynthesis, ornithine => arginine (M00844)
